peptidoglycan biosynthesis I (meso-diaminopimelate containing)

Organism: Synechococcus elongatus PCC 7942
Source: SynelCyc 26.5
This pathway was predicted computationally in this organism.

Identifier: PEPTIDOGLYCANSYN-PWY
Pathway class: Peptidoglycan Biosynthesis
Sub-pathways: UDP-N-acetylmuramoyl-pentapeptide biosynthesis I (meso-diaminopimelate containing)
Linked pathways: L-alanine -> L-alanine biosynthesis I; di-trans,octa-cis-undecaprenyl phosphate -> di-trans,poly-cis-undecaprenyl phosphate biosynthesis; UDP-N-acetyl-α-D-glucosamine -> UDP-N-acetyl-D-glucosamine biosynthesis I
Evidence: computational

Steps:
[UDP-N-acetylmuramoyl-pentapeptide biosynthesis I (meso-diaminopimelate containing)]
1. UDP-N-acetyl-α-D-glucosamine + phosphoenolpyruvate => UDP-N-acetyl-α-D-glucosamine-enolpyruvate + phosphate (EC 2.5.1.7; UDPNACETYLGLUCOSAMENOLPYRTRANS-RXN)
   enzyme: UDP-N-acetylglucosamine 1-carboxyvinyltransferase, encoded by murZ (SYNPCC7942_0715); located in cytosol
2. H+ + NADPH + UDP-N-acetyl-α-D-glucosamine-enolpyruvate => NADP+ + UDP-N-acetyl-α-D-muramate (EC 1.3.1.98; UDPNACETYLMURAMATEDEHYDROG-RXN)
   enzyme: UDP-N-acetylenolpyruvoylglucosamine reductase, encoded by SYNPCC7942_1740; located in cytosol
3. L-alanine + UDP-N-acetyl-α-D-muramate + ATP => H+ + UDP-N-acetyl-α-D-muramoyl-L-alanine + phosphate + ADP (EC 6.3.2.8; UDP-NACMUR-ALA-LIG-RXN)
   enzyme: UDP-N-acetylmuramate--alanine ligase, encoded by SYNPCC7942_1741; located in cytosol
4. L-glutamate => D-glutamate (EC 5.1.1.3; GLUTRACE-RXN)
   enzyme: Glutamate racemase, encoded by murI (SYNPCC7942_2361)
5. UDP-N-acetyl-α-D-muramoyl-L-alanine + D-glutamate + ATP => H+ + UDP-N-acetyl-α-D-muramoyl-L-alanyl-D-glutamate + phosphate + ADP (EC 6.3.2.9; UDP-NACMURALA-GLU-LIG-RXN)
   enzyme: UDP-N-acetylmuramoylalanine--D-glutamate ligase, encoded by murD (SYNPCC7942_1667); located in cytosol
   follows step 3
6. UDP-N-acetyl-α-D-muramoyl-L-alanyl-D-glutamate + meso-diaminopimelate + ATP => H+ + UDP-N-acetyl-α-D-muramoyl-L-alanyl-γ-D-glutamyl-meso-2,6-diaminopimelate + phosphate + ADP (EC 6.3.2.13; UDP-NACMURALGLDAPLIG-RXN)
   enzyme: UDP-N-acetylmuramyl-tripeptide synthetase, encoded by murE (SYNPCC7942_1484); located in cytosol
7. 2 D-alanine + ATP => H+ + D-alanyl-D-alanine + phosphate + ADP (EC 6.3.2.4; DALADALALIG-RXN)
   enzyme: D-alanine--D-alanine ligase, encoded by ddl (SYNPCC7942_2375); located in cytosol
8. UDP-N-acetyl-α-D-muramoyl-L-alanyl-γ-D-glutamyl-meso-2,6-diaminopimelate + D-alanyl-D-alanine + ATP => H+ + UDP-N-acetyl-α-D-muramoyl-L-alanyl-γ-D-glutamyl-meso-2,6-diaminopimeloyl-D-alanyl-D-alanine + phosphate + ADP (EC 6.3.2.10; UDP-NACMURALGLDAPAALIG-RXN)
   enzyme: UDP-N-acetylmuramoylalanyl-D-glutamyl-2, 6-diaminopimelate--D-alanyl-D-alanyl ligase, encoded by murF (SYNPCC7942_1841); located in cytosol
   follows step 6
9. UDP-N-acetyl-α-D-muramoyl-L-alanyl-γ-D-glutamyl-meso-2,6-diaminopimeloyl-D-alanyl-D-alanine + di-trans,octa-cis-undecaprenyl phosphate => undecaprenyldiphospho-N-acetylmuramoyl-L-alanyl-γ-D-glutamyl-meso-2,6-diaminopimeloyl-D-alanyl-D-alanine + UMP (EC 2.7.8.13; PHOSNACMURPENTATRANS-RXN)
   enzyme: phospho-N-acetylmuramoyl-pentapeptide- transferase, encoded by mraY (SYNPCC7942_0152); located in inner membrane
10. undecaprenyldiphospho-N-acetylmuramoyl-L-alanyl-γ-D-glutamyl-meso-2,6-diaminopimeloyl-D-alanyl-D-alanine + UDP-N-acetyl-α-D-glucosamine => H+ + ditrans,octacis-undecaprenyldiphospho-N-acetyl-(N-acetylglucosaminyl)muramoyl-L-alanyl-γ-D-glutamyl-meso-2,6-diaminopimeloyl-D-alanyl-D-alanine + UDP (EC 2.4.1.227; NACGLCTRANS-RXN)
   enzyme: UDP-N-acetylglucosamine--N-acetylmuramyl- (pentapeptide) pyrophosphoryl-undecaprenol N-acetylglucosamine transferase, encoded by murG (SYNPCC7942_2312); located in inner membrane

Genes (10): murZ, SYNPCC7942_1740, SYNPCC7942_1741, murI, murD, murE, ddl, murF, mraY, murG
